Clusters of the STRING functional association network
Organism: Manihot esculenta
Each line gives the genes, then the name.

A0A2C9U4A9, A0A2C9UDB6, A0A2C9UPH1, A0A2C9UQ03, A0A2C9URI1, A0A2C9UVV2, A0A2C9UWK2, A0A2C9UYL7, A0A2C9V679, A0A2C9V7L0, A0A2C9VAV9, A0A2C9VEX9, A0A2C9VIP1, A0A2C9VK62, A0A2C9VZ34, A0A2C9W1T2, A0A2C9W586, A0A2C9W7W9, A0A2C9WD95, A0A2C9WFZ7, A0A2C9WHT1 -> Mostly uncharacterized, incl. Response to UV-A, and VMA21-like domain
A0A2C9U4A9, A0A2C9UDB6, A0A2C9UPH1, A0A2C9UQ03, A0A2C9URI1, A0A2C9UWK2, A0A2C9UYL7, A0A2C9V7L0, A0A2C9VK62, A0A2C9W1T2, A0A2C9W586, A0A2C9W7W9, A0A2C9WFZ7 -> Mixed, incl. Response to UV-A, and Negative regulation of histone H3-K27 methylation
A0A2C9UPH1, A0A2C9UQ03, A0A2C9V7L0, A0A2C9W1T2, A0A2C9W586, A0A2C9W7W9 -> Mixed, incl. Cysteine alpha-hairpin motif superfamily, and At5g01610-like superfamily
MANES_S023600, A0A251JJD2, A0A251KNX4, A0A251KUW3, A0A251KZ53, A0A251KZD6, A0A251LTH5, A0A2C9U0B4, A0A2C9U0Y8, A0A2C9U2V0, A0A2C9U3W3, A0A2C9U6U5, A0A2C9UB22, A0A2C9UBM9, A0A2C9UD10, A0A2C9UG85, A0A2C9UKM9, A0A2C9UQ58, A0A2C9USM6, A0A2C9USQ4, A0A2C9UWR7, A0A2C9UX40, A0A2C9UY72, A0A2C9V1K0, A0A2C9VEJ6, A0A2C9VG86, A0A2C9VQM8, A0A2C9VQS4, A0A2C9VRR1, A0A2C9VSR7, A0A2C9VW03, A0A2C9VWB7, A0A2C9VWV8, A0A2C9VY07, A0A2C9W0D1, A0A2C9W6T1, A0A2C9W9K6, A0A2C9WAC4, A0A2C9WBE4, A0A2C9WC79, A0A2C9WCY3, A0A2C9WD93, A0A2C9WKH6, A0A2C9WLB2 -> Mitochondrial calcium ion transport, and Multivesicular body assembly
A0A2C9UVV2, A0A2C9VAV9, A0A2C9VIP1, A0A2C9VZ34, A0A2C9WHT1 -> VMA21-like domain, and Small hydrophilic plant seed protein
MANES_S096900, A0A251K781, A0A251KLE4, A0A2C9U0D6, A0A2C9U3Z7, A0A2C9U4Z5, A0A2C9U641, A0A2C9UA67, A0A2C9UBV8, A0A2C9UC70, A0A2C9UCJ7, A0A2C9UEU4, A0A2C9UG12, A0A2C9UHC3, A0A2C9UHG3, A0A2C9UKH3, A0A2C9UTW7, A0A2C9UW44, A0A2C9UZ10, A0A2C9UZU2, A0A2C9V2J5, A0A2C9V7G4, A0A2C9V7S4, A0A2C9V9Z4, A0A2C9VBE8, A0A2C9VFB7, A0A2C9VGG9, A0A2C9VGZ9, A0A2C9VKU3, A0A2C9VTQ4, A0A2C9VUD7, A0A2C9VW85, A0A2C9W0Q6, A0A2C9W2C7, A0A2C9W467, A0A2C9W605, A0A2C9W6J5, A0A2C9WB86, A0A2C9WBF5, A0A2C9WC64, A0A2C9WE96, A0A2C9WF17, A0A2C9WI56, A0A2C9WK78, A0A2C9WKW3, A0A2C9WM45, A0A2C9WM50, A0A2C9WME4, A0A2C9WNZ8 -> Mostly uncharacterized, incl. Protein time for coffee, and ATG8-interacting protein 1/2
MANES_S096900, A0A2C9U0D6, A0A2C9U4Z5, A0A2C9U641, A0A2C9UC70, A0A2C9UCJ7, A0A2C9UEU4, A0A2C9UHC3, A0A2C9UHG3, A0A2C9UKH3, A0A2C9UZU2, A0A2C9V7G4, A0A2C9V7S4, A0A2C9VBE8, A0A2C9VFB7, A0A2C9VGG9, A0A2C9VGZ9, A0A2C9VTQ4, A0A2C9VUD7, A0A2C9VW85, A0A2C9W0Q6, A0A2C9WB86, A0A2C9WBF5, A0A2C9WC64, A0A2C9WE96, A0A2C9WI56, A0A2C9WKW3, A0A2C9WM45, A0A2C9WME4, A0A2C9WNZ8 -> Mostly uncharacterized, incl. Protein time for coffee, and ATG8-interacting protein 1/2
MANES_S023600, A0A251JJD2, A0A251KNX4, A0A251KUW3, A0A251KZD6, A0A2C9U0B4, A0A2C9U0Y8, A0A2C9U2V0, A0A2C9U3W3, A0A2C9U6U5, A0A2C9UB22, A0A2C9UBM9, A0A2C9UD10, A0A2C9UG85, A0A2C9UKM9, A0A2C9UQ58, A0A2C9USM6, A0A2C9USQ4, A0A2C9UWR7, A0A2C9UX40, A0A2C9UY72, A0A2C9VG86, A0A2C9VQM8, A0A2C9VQS4, A0A2C9VRR1, A0A2C9VSR7, A0A2C9VW03, A0A2C9VWB7, A0A2C9VWV8, A0A2C9W0D1, A0A2C9W6T1, A0A2C9W9K6, A0A2C9WAC4, A0A2C9WBE4, A0A2C9WC79, A0A2C9WCY3, A0A2C9WD93, A0A2C9WKH6, A0A2C9WLB2 -> Mitochondrial calcium ion transport, and Multivesicular body assembly
A0A2C9U0D6, A0A2C9U641, A0A2C9UC70, A0A2C9UCJ7, A0A2C9UEU4, A0A2C9UHC3, A0A2C9UHG3, A0A2C9UKH3, A0A2C9UZU2, A0A2C9V7G4, A0A2C9VBE8, A0A2C9VGG9, A0A2C9VGZ9, A0A2C9VTQ4, A0A2C9VUD7, A0A2C9VW85, A0A2C9W0Q6, A0A2C9WB86, A0A2C9WBF5, A0A2C9WC64, A0A2C9WE96, A0A2C9WI56, A0A2C9WME4, A0A2C9WNZ8 -> Mostly uncharacterized, incl. Protein time for coffee, and ATG8-interacting protein 1/2
A0A2C9U0D6, A0A2C9UC70, A0A2C9UCJ7, A0A2C9UHC3, A0A2C9UHG3, A0A2C9VGZ9, A0A2C9VTQ4, A0A2C9VUD7, A0A2C9VW85, A0A2C9WB86, A0A2C9WBF5, A0A2C9WI56, A0A2C9WME4, A0A2C9WNZ8 -> Mixed, incl. Protein time for coffee, and ATG8-interacting protein 1/2
A0A2C9U0D6, A0A2C9UC70, A0A2C9VGZ9, A0A2C9VUD7, A0A2C9WI56 -> Mixed, incl. Protein time for coffee, and ATG8-interacting protein 1/2
A0A251JJD2, A0A251KNX4, A0A251KUW3, A0A251KZD6, A0A2C9U6U5, A0A2C9UBM9, A0A2C9UD10, A0A2C9UG85, A0A2C9UQ58, A0A2C9UWR7, A0A2C9UY72, A0A2C9VG86, A0A2C9VQM8, A0A2C9VQS4, A0A2C9VRR1, A0A2C9VSR7, A0A2C9VW03, A0A2C9W0D1, A0A2C9W6T1, A0A2C9W9K6, A0A2C9WAC4, A0A2C9WBE4, A0A2C9WC79, A0A2C9WCY3, A0A2C9WD93, A0A2C9WKH6, A0A2C9WLB2 -> Mitochondrial calcium ion transport, and Peptidase M76, ATP23
A0A2C9UHC3, A0A2C9UHG3, A0A2C9WB86, A0A2C9WBF5, A0A2C9WME4 -> Mixed, incl. Pentatricopeptide repeat-containing protein BIR6-like, and FAR1 DNA binding domain
A0A2C9V7G4, A0A2C9VBE8, A0A2C9VGG9, A0A2C9W0Q6, A0A2C9WC64 -> Mixed, incl. Pepsin-like domain, plant, and Cortical microtubule
A0A251JJD2, A0A251KNX4, A0A251KUW3, A0A2C9U6U5, A0A2C9UBM9, A0A2C9UD10, A0A2C9UG85, A0A2C9UWR7, A0A2C9VQM8, A0A2C9VQS4, A0A2C9VSR7, A0A2C9VW03, A0A2C9W0D1, A0A2C9W6T1, A0A2C9W9K6, A0A2C9WC79, A0A2C9WCY3 -> Band 7 domain, and Peptidase, FtsH
A0A251K781, A0A251KLE4, A0A2C9U3Z7, A0A2C9UA67, A0A2C9UBV8, A0A2C9UG12, A0A2C9UTW7, A0A2C9UW44, A0A2C9UZ10, A0A2C9V2J5, A0A2C9V9Z4, A0A2C9VKU3, A0A2C9W2C7, A0A2C9W467, A0A2C9W605, A0A2C9W6J5, A0A2C9WF17, A0A2C9WK78, A0A2C9WM50 -> Mixed, incl. AT-rich interactive domain-containing protein 4, and Glucose transmembrane transport
A0A251K781, A0A2C9U3Z7, A0A2C9UA67, A0A2C9UBV8, A0A2C9UG12, A0A2C9UTW7, A0A2C9UW44, A0A2C9UZ10, A0A2C9V2J5, A0A2C9VKU3, A0A2C9W605, A0A2C9W6J5, A0A2C9WM50 -> Mixed, incl. AT-rich interactive domain-containing protein 4, and Constitutive expression of pathogenesis-related genes 5
A0A2C9UA67, A0A2C9UBV8, A0A2C9UZ10, A0A2C9VKU3, A0A2C9W6J5 -> Mixed, incl. AT-rich interactive domain-containing protein 4, and Glucose transmembrane transport
A0A251KNX4, A0A251KUW3, A0A2C9U6U5, A0A2C9UBM9, A0A2C9UD10, A0A2C9UWR7, A0A2C9VQS4, A0A2C9VW03, A0A2C9W0D1, A0A2C9W6T1, A0A2C9WC79 -> Band 7 domain, and Peptidase, FtsH
A0A251JZG6, A0A251L0I2, A0A2C9U238, A0A2C9UCF9, A0A2C9UX17, A0A2C9V2K4, A0A2C9V903, A0A2C9VID9, A0A2C9VJI6, A0A2C9W347, A0A2C9W702, A0A2C9WPB2 -> Mixed, incl. LIM domain, and Solute:sodium symporter activity
A0A251JZG6, A0A251L0I2, A0A2C9V2K4, A0A2C9V903, A0A2C9WPB2 -> LIM domain, and RNA-binding protein ZFP36-like
A0A2C9U238, A0A2C9UCF9, A0A2C9UX17, A0A2C9VID9, A0A2C9W347 -> GPI-anchored protein At5g19230-like, and Sensory Perception
A0A251KUW3, A0A2C9U6U5, A0A2C9UWR7, A0A2C9VW03, A0A2C9WC79 -> Prohibitin, and Peptidase, FtsH
A0A2C9TZP7, A0A2C9U1I7, A0A2C9U544, A0A2C9UA43, A0A2C9UBX1, A0A2C9UDK2, A0A2C9UE74, A0A2C9UE94, A0A2C9UF88, A0A2C9UIX8, A0A2C9ULF3, A0A2C9UNT7, A0A2C9URJ9, A0A2C9UTG5, A0A2C9UUU1, A0A2C9UX96, A0A2C9UY66, A0A2C9UZM7, A0A2C9UZY8, A0A2C9V5Z4, A0A2C9V6N2, A0A2C9VBN7, A0A2C9VC20, A0A2C9VC32, A0A2C9VE29, A0A2C9VFG3, A0A2C9VJV7, A0A2C9VKV3, A0A2C9VLD5, A0A2C9VM40, A0A2C9VQC8, A0A2C9VQW8, A0A2C9VRX8, A0A2C9VV65, A0A2C9VX01, A0A2C9VY14, A0A2C9W2Y9, A0A2C9W3B6, A0A2C9W5D2, A0A2C9W6R4, A0A2C9W8M5, A0A2C9WBU0, A0A2C9WDG7, A0A2C9WGM1, A0A2C9WMR6, A0A2C9WRH6 -> Mostly uncharacterized, incl. NFD6/NOXY2-like, and Wound-induced protein
A0A2C9TZP7, A0A2C9U1I7, A0A2C9U544, A0A2C9UA43, A0A2C9UBX1, A0A2C9UDK2, A0A2C9UE74, A0A2C9UE94, A0A2C9UIX8, A0A2C9ULF3, A0A2C9UNT7, A0A2C9URJ9, A0A2C9UTG5, A0A2C9UUU1, A0A2C9UX96, A0A2C9UY66, A0A2C9UZM7, A0A2C9VBN7, A0A2C9VC20, A0A2C9VC32, A0A2C9VFG3, A0A2C9VJV7, A0A2C9VKV3, A0A2C9VLD5, A0A2C9VQC8, A0A2C9VRX8, A0A2C9VX01, A0A2C9VY14, A0A2C9W3B6, A0A2C9W5D2, A0A2C9W6R4, A0A2C9W8M5, A0A2C9WBU0, A0A2C9WRH6 -> Mostly uncharacterized, incl. NFD6/NOXY2-like, and Wound-induced protein
A0A2C9U1I7, A0A2C9U544, A0A2C9UA43, A0A2C9UBX1, A0A2C9UDK2, A0A2C9UE74, A0A2C9UE94, A0A2C9UIX8, A0A2C9ULF3, A0A2C9UNT7, A0A2C9URJ9, A0A2C9UTG5, A0A2C9UUU1, A0A2C9UY66, A0A2C9UZM7, A0A2C9VBN7, A0A2C9VC20, A0A2C9VC32, A0A2C9VJV7, A0A2C9VKV3, A0A2C9VLD5, A0A2C9VQC8, A0A2C9VRX8, A0A2C9VX01, A0A2C9VY14, A0A2C9W3B6, A0A2C9W6R4, A0A2C9WBU0, A0A2C9WRH6 -> Mixed, incl. NFD6/NOXY2-like, and Wound-induced protein
A0A2C9U544, A0A2C9UA43, A0A2C9UE74, A0A2C9UE94, A0A2C9UIX8, A0A2C9UNT7, A0A2C9URJ9, A0A2C9UTG5, A0A2C9UUU1, A0A2C9UY66, A0A2C9UZM7, A0A2C9VBN7, A0A2C9VJV7, A0A2C9VKV3, A0A2C9VLD5, A0A2C9VQC8, A0A2C9VRX8, A0A2C9VY14, A0A2C9W3B6, A0A2C9W6R4, A0A2C9WBU0, A0A2C9WRH6 -> Mixed, incl. NFD6/NOXY2-like, and Wound-induced protein
A0A2C9U544, A0A2C9UE74, A0A2C9UE94, A0A2C9UIX8, A0A2C9UNT7, A0A2C9URJ9, A0A2C9UTG5, A0A2C9UY66, A0A2C9VJV7, A0A2C9VQC8, A0A2C9VY14, A0A2C9W3B6, A0A2C9W6R4, A0A2C9WBU0, A0A2C9WRH6 -> Mixed, incl. NFD6/NOXY2-like, and Wound-induced protein
A0A2C9U544, A0A2C9UE74, A0A2C9UNT7, A0A2C9UTG5, A0A2C9UY66, A0A2C9VY14 -> Mixed, incl. NFD6/NOXY2-like, and Wound-induced protein
A0A2C9UE94, A0A2C9UIX8, A0A2C9URJ9, A0A2C9W3B6, A0A2C9WBU0 -> Mixed, incl. Nucleosomal DNA binding, and NFD6/NOXY2-like
A0A2C9UA43, A0A2C9UUU1, A0A2C9UZM7, A0A2C9VBN7, A0A2C9VRX8 -> Mixed, incl. NFD6/NOXY2-like, and Wound-induced protein
A0A2C9UZY8, A0A2C9V6N2, A0A2C9VE29, A0A2C9VM40, A0A2C9VQW8, A0A2C9VV65, A0A2C9W2Y9, A0A2C9WDG7, A0A2C9WGM1, A0A2C9WMR6 -> Mixed, incl. PAP2 superfamily, and Outer envelope membrane protein 7-like
A0A2C9V6N2, A0A2C9VM40, A0A2C9VQW8, A0A2C9W2Y9, A0A2C9WGM1 -> Mixed, incl. PAP2 superfamily, and VQ motif-containing protein 8/17/18/20/21/25
A0A251L6B6, A0A2C9U145, A0A2C9U1B5, A0A2C9U305, A0A2C9UAD5, A0A2C9UIZ9, A0A2C9UWC1, A0A2C9UWJ1, A0A2C9VPY8, A0A2C9VSQ3, A0A2C9VSQ7, A0A2C9VY84, A0A2C9W3S5, A0A2C9W9S9, A0A2C9WH43, A0A2C9WH88, A0A2C9WP01 -> Mixed, incl. Arabinogalactan peptide, and Defensin, plant
A0A251L6B6, A0A2C9U1B5, A0A2C9U305, A0A2C9UIZ9, A0A2C9UWJ1, A0A2C9VPY8, A0A2C9VSQ3, A0A2C9VY84, A0A2C9W3S5, A0A2C9W9S9, A0A2C9WH43, A0A2C9WH88 -> Mixed, incl. Defensin, plant, and Arabinogalactan peptide
A0A251L6B6, A0A2C9U1B5, A0A2C9UWJ1, A0A2C9VPY8, A0A2C9W3S5, A0A2C9W9S9, A0A2C9WH88 -> Mixed, incl. Putative nuclear localisation signal, and Defensin, plant
MANES_S056700, A0A251LQV9, A0A251LRZ8, A0A2C9TZT3, A0A2C9U0H5, A0A2C9U6F1, A0A2C9UCU0, A0A2C9UG69, A0A2C9UJ13, A0A2C9UN24, A0A2C9UTP3, A0A2C9UTR2, A0A2C9UU64, A0A2C9UWX0, A0A2C9V1B1, A0A2C9V1D8, A0A2C9V1L6, A0A2C9V9Y1, A0A2C9VCF3, A0A2C9VFE5, A0A2C9VGF8, A0A2C9VMD2, A0A2C9VSK6, A0A2C9VU85, A0A2C9VUB7, A0A2C9VUJ4, A0A2C9VZ20, A0A2C9W192, A0A2C9W6A5, A0A2C9W8D0, A0A2C9W8E0, A0A2C9W9P9, A0A2C9WBQ1, A0A2C9WMI0, A0A2C9WNW5 -> Mixed, incl. Seed maturation protein, and Zeta toxin
MANES_S056700, A0A251LRZ8, A0A2C9TZT3, A0A2C9U0H5, A0A2C9U6F1, A0A2C9UG69, A0A2C9UJ13, A0A2C9UN24, A0A2C9UU64, A0A2C9V1B1, A0A2C9V1D8, A0A2C9V1L6, A0A2C9V9Y1, A0A2C9VCF3, A0A2C9VFE5, A0A2C9VGF8, A0A2C9VMD2, A0A2C9VU85, A0A2C9VUB7, A0A2C9VZ20, A0A2C9W192, A0A2C9W8E0, A0A2C9W9P9, A0A2C9WMI0, A0A2C9WNW5 -> Mixed, incl. Seed maturation protein, and Neprosin activation peptide
MANES_S056700, A0A251LRZ8, A0A2C9TZT3, A0A2C9U0H5, A0A2C9UJ13, A0A2C9V1B1, A0A2C9V1L6, A0A2C9V9Y1, A0A2C9VCF3, A0A2C9VFE5, A0A2C9VGF8, A0A2C9VMD2, A0A2C9VU85, A0A2C9VZ20, A0A2C9W8E0, A0A2C9W9P9, A0A2C9WMI0 -> Mixed, incl. Tetraspani, plant, and Seed maturation protein
A0A251LRZ8, A0A2C9TZT3, A0A2C9U0H5, A0A2C9V1B1, A0A2C9V1L6, A0A2C9VCF3, A0A2C9VFE5, A0A2C9VGF8, A0A2C9VZ20, A0A2C9W9P9, A0A2C9WMI0 -> Mixed, incl. F-box protein FBS1-like, and Tetraspani, plant
